Folate biosynthesis in Butyrivibrio proteoclasticus B316

Genome GCF_000145035.1 (Clostridia); 2 of 9 orthologous groups present.

- FolC, Folylpolyglutamate synthase/Dihydrofolate synthase (COG0285; EC 6.3.2.12;EC 6.3.2.17): BPR_RS10910 (WP_013281542.1, 465 aa)
- FolA, Dihydrofolate reductase (COG0262; EC 1.5.1.3): BPR_RS11570 (WP_013281673.1, 164 aa)
Not found in this genome: FolE (COG0302), FolE2 (COG1469), NIF3 (COG0327), PhoA (COG1785), FolB (COG1539), FolK (COG0801), FolP (COG0294)
